A KEGG organism pathway
Organism: Mycolicibacillus koreensis (Prokaryotes > Bacteria > Actinomycetota > Mycolicibacillus)
Projected from a reference pathway through KEGG orthologs, so not all of it need apply to this organism.

Genes
  ppiA (MKOR_31240): peptidyl-prolyl cis-trans isomerase A [K03767; EC 5.2.1.8]

Name of this pathway: Viral life cycle - HIV-1 - Mycolicibacillus koreensis
KEGG pathway mkr03250
Class: Genetic Information Processing > Information processing in viruses
